Organism: Bilophila wadsworthia 3_1_6. Proteins placed by automatic annotation (unreviewed entries).

Member: pyridoxal 5'-phosphate synthase (glutamine hydrolyzing) (EC 4.3.3.6). Genes: pdxS (HMPREF0179_03045, E5YA27)
  aldehydo-D-ribose 5-phosphate + D-glyceraldehyde 3-phosphate + L-glutamine = pyridoxal 5'-phosphate + L-glutamate + phosphate + 3 H2O + H(+) [RHEA:31507]
Member: pyridoxal 5'-phosphate synthase (glutamine hydrolyzing) (EC 4.3.3.6); glutaminase (EC 3.5.1.2). Genes: pdxT (HMPREF0179_03044, E5YA26)
  aldehydo-D-ribose 5-phosphate + D-glyceraldehyde 3-phosphate + L-glutamine = pyridoxal 5'-phosphate + L-glutamate + phosphate + 3 H2O + H(+) [RHEA:31507]
  L-glutamine + H2O = L-glutamate + NH4(+) [RHEA:15889]

Pathway: pyridoxal 5'-phosphate biosynthesis (cofactor biosynthesis) in Bilophila wadsworthia 3_1_6.
